Organism: Physcomitrium patens
Source: MapMan bin assignment (MapMan store resource 542)

Genes assigned to this bin (3):
- pp3c1_23930v3.1
- pp3c2_6080v3.1
- pp3c2_11820v3.1

MapMan bin: Chromatin organisation > post-translational histone modification > histone acetylation > HD2-type histone deacetylase (HD2/HDT)
Identifier: 12.3.2.4
Parent bin: Chromatin organisation > post-translational histone modification > histone acetylation
